# Tp3g31370 targets

Organism: Thellungiella parvula
Source: PlantRegMap
Method: promoter motif matches that lie in conserved elements or pass the FunTFBS conservation filter

Targets with a functional binding site (FunTFBS) (4):
Tp3g04540, Tp6g17130, Tp6g29970, Tp7g14340

Targets with a motif in a conserved element (43):
Tp3g04790 Tp2g10600 Tp6g21640 Tp5g03020 Tp2g26210 Tp5g26700 Tp1g35480 Tp3g00380 Tp1g00130 Tp1g07990 Tp4g25920 Tp5g22910 Tp6g27270 Tp4g12130 Tp6g19620 Tp7g22060 Tp6g23150 Tp5g32180 Tp3g33530 Tp2g16450 Tp1g17610 Tp4g24080 Tp6g35940 Tp6g20870 Tp6g07050
Tp6g33120 Tp4g27240 Tp3g33220 Tp1g21620 Tp1g04240 Tp3g09590 Tp7g08030 Tp4g10870 Tp7g28270 Tp6g15340 Tp2g29080 Tp3g12670 Tp4g29780 Tp6g01390 Tp2g13140 Tp2g12000 Tp4g10900 Tp1g02370
